One subsystem of Gut microbiome atlas model msp_0355, a genome-scale metabolic model of unclassified Bacteroides (metagenomic species pangenome msp_0355): 16 reactions.
The model file names no subsystems; reactions are grouped by the subsystem or pathway that their identifiers have in BiGG, VMH, KEGG or MetaCyc, so a group may be only a fragment of its pathway.

reaction | equation | compartment | EC | gene rule | PMID
UDPglucose:NAD+ oxidoreductase | H2O + 2 NAD + UDP-glucose → 2 NADH + 3 H+ + UDPglucuronate | cytosol | 1.1.1.22 | - | -
D-xylose:NAD+ 1-oxidoreductase | NAD + Xylose ⇌ NADH + H+ + D-Xylonolactone | cytosol | 1.1.1.175, 1.1.1.121 | - | -
D-xylose:NADP+ 1-oxidoreductase | NADP + Xylose ⇌ NADPH + H+ + D-Xylonolactone | cytosol | 1.1.1.179 | - | -
D-Xylose ketol-isomerase | Xylose ⇌ D-Lyxulose | cytosol | 5.3.1.5 | - | -
ATP:D-xylulose 5-phosphotransferase | ATP + D-Lyxulose → ADP + D-Xylulose5-phosphate | cytosol | 2.7.1.17 | - | -
L-ribulose-5-phosphate 4-epimerase | L-ribulose-5-phosphate ⇌ D-Xylulose5-phosphate | cytosol | 5.1.3.4 | - | -
Xylitol:NAD+ 2-oxidoreductase (D-xylulose-forming) | NADH + H+ + D-Lyxulose → NAD + Xylitol | cytosol | 1.1.1.9 | - | -
ATP:D-ribulose 5-phosphotransferase | ATP + D-Ribulose → ADP + D-Ribulose5-phosphate | cytosol | 2.7.1.16, 2.7.1.47 | - | -
L-Arabitol:NAD+ 1-oxidoreductase | NADH + H+ + L-Arabinose → NAD + L-Lyxitol | cytosol | 1.1.1.21 | - | -
L-Arabitol:NADP+ 1-oxidoreductase | NADPH + H+ + L-Arabinose → NADP + L-Lyxitol | cytosol | 1.1.1.21 | - | -
L-Arabinose ketol-isomerase | L-Arabinose ⇌ L-Ribulose | cytosol | 5.3.1.4 | - | -
ATP:L-ribulose 5-phosphotransferase | ATP + L-Ribulose → ADP + L-ribulose-5-phosphate | cytosol | 2.7.1.16 | - | -
ATP:L-rhamnulose 1-phosphotransferase | ATP + L-Lyxulose ⇌ ADP + L-Xylulose 1-phosphate | cytosol | 2.7.1.5 | - | -
D-mannonate hydro-lyase | D-Mannonate → H2O + 2-keto-3-deoxygluconate | cytosol | 4.2.1.8 | - | -
beta-D-Glucuronoside glucuronosohydrolase | H2O + Glucuronide → Alcohol + Glucuronate | cytosol | 3.2.1.31 | - | -
D-Glucuronate ketol-isomerase | Glucuronate ⇌ D-Fructuronate | cytosol | 5.3.1.12 | - | -

Subsystem: Pentose and glucuronate interconversions